Fe-Mo cofactor biosynthesis in Acidianus sulfidivorans JP7

Class: Cofactor biosynthesis. Proteins placed by automatic annotation (unreviewed entries).

Other members. Genes: DFR86_07630 (A0A2U9IN53)
